# Sulfur relay system - Pectobacterium sinaloense
KEGG pathway psia04122
Organism: Pectobacterium sinaloense (Prokaryotes > Bacteria > Enterobacteria > Pectobacterium)
The steps and any description are KEGG's general ones. This genome's genes are matched to them by orthology.
Only part of this genome's gene assignments is listed here.
Class: Genetic Information Processing > Folding, sorting and degradation

Ubiquitin and ubiquitin-like proteins (Ubls) are signalling messengers that control many cellular functions, such as cell proliferation, apoptosis, and DNA repair. It is suggested that Ub-protein modification evolved from prokaryotic sulfurtransfer systems. Molybdenum cofactor (Moco) and thiamin are sulfur-containing cofactors whose biosynthesis includes a key sulfur transfer step that uses unique sulfur carrier proteins, MoaD and ThiS. Ubiquitin, MoaD, and ThiS are all structurally related proteins whose C-termini are activated through adenylation by homologous E1-like enzymes. s2T biosynthesis may share similar chemistry with Moco and thiamin synthesis. In Saccharomyces cerevisiae, Urm1 and Uba4 function as part of a ubl protein conjugation system, though they have sequence homology to bacterial sulfur-transfer enzymes and the ability to function in sulfur transfer.

Interactions and regulation (reference wiring, genes placed by orthology):
- Key: -> activation, -| inhibition, => induced expression, =| repressed expression, --- binding, -+- dissociation, ..> indirect effect, -/- lost interaction, ... state change.
- tusB -> tusC
- tusA -> tusD
- tusD -> tusC

Genes:
- thiI (ACSJGL_13135): tRNA uracil 4-sulfurtransferase [K03151; EC 2.8.1.4]
- thiS (ACSJGL_16810): sulfur carrier protein [K03154]
- moaE (ACSJGL_10925): molybdopterin synthase catalytic subunit [K03635; EC 2.8.1.12]
- moaC (ACSJGL_10935): cyclic pyranopterin monophosphate synthase [K03637; EC 4.6.1.17]
- moaB (ACSJGL_10940): molybdopterin adenylyltransferase [K03638; EC 2.7.7.75]
- moaA (ACSJGL_10945): GTP 3',8-cyclase [K03639; EC 4.1.99.22]
- tusA (ACSJGL_18950): tRNA 2-thiouridine synthesizing protein A [K04085; EC 2.8.1.-]
- tusD (ACSJGL_20415): tRNA 2-thiouridine synthesizing protein D [K07235; EC 2.8.1.-]
- tusC (ACSJGL_20420): tRNA 2-thiouridine synthesizing protein C [K07236]
- tusB (ACSJGL_20425): tRNA 2-thiouridine synthesizing protein B [K07237]
- moeB (ACSJGL_11035): molybdopterin-synthase adenylyltransferase [K21029; EC 2.7.7.80]
